Organism: Palleronia pelagia. Proteins placed by automatic annotation (unreviewed entries).

Sub-pathway: CDP-diacylglycerol from sn-glycerol 3-phosphate
Step 1 of 3: glycerol-3-phosphate 1-O-acyltransferase (EC 2.3.1.15). Genes: SAMN04488011_101314 (A0A1H8AXY8)
  sn-glycerol 3-phosphate + an acyl-CoA = a 1-acyl-sn-glycero-3-phosphate + CoA [RHEA:15325]
Step 3 of 3: phosphatidate cytidylyltransferase (EC 2.7.7.41). Genes: SAMN04488011_101792 (A0A1H8C1B7)
  a 1,2-diacyl-sn-glycero-3-phosphate + CTP + H(+) = a CDP-1,2-diacyl-sn-glycerol + diphosphate [RHEA:16229]

Pathway: CDP-diacylglycerol biosynthesis (phospholipid metabolism) in Palleronia pelagia.
